Organism: Physcomitrium patens
Source: MapMan bin assignment (PLAZA 5.0)

Genes assigned to this bin (1):
- LOC112278225 (putative exonuclease domain-containing protein At3g15140)

MapMan bin: RNA processing > organelle machinery > ribonuclease activities > exoribonuclease (ERIL)
Identifier: 16.11.1.6
Parent bin: RNA processing > organelle machinery > ribonuclease activities
